One subsystem of EMBL GEMs Acinetobacter populi PBJ7, a genome-scale metabolic model of Acinetobacter populi PBJ7: 38 reactions and 26 genes.
The model file names no subsystems; reactions are grouped by the subsystem or pathway that their identifiers have in BiGG, VMH, KEGG or MetaCyc, so a group may be only a fragment of its pathway.

reaction | equation | compartment | EC | gene rule | PMID
4 aminobutyrate reversible transport in via proton symport | 4-Aminobutanoate [extracellular space] + H+ [extracellular space] <=> 4-Aminobutanoate [cytosol] + H+ [cytosol] | several | - | WP_087621330.1 | -
Acetaldehyde reversible transport | Acetaldehyde [extracellular space] <=> Acetaldehyde [cytosol] | several | - | none (spontaneous) | -
Adenine transport in via proton symport | Adenine [extracellular space] + H+ [extracellular space] => Adenine [cytosol] + H+ [cytosol] | several | - | WP_087619148.1 | -
2 oxoglutarate reversible transport via symport | 2-Oxoglutarate [extracellular space] + H+ [extracellular space] <=> 2-Oxoglutarate [cytosol] + H+ [cytosol] | several | - | WP_087619672.1 or WP_087620266.1 | -
L alanine reversible transport via proton symport | L-Alanine [extracellular space] + H+ [extracellular space] <=> L-Alanine [cytosol] + H+ [cytosol] | several | - | WP_087618827.1 | -
Alanine-Sodium symporter | L-Alanine [extracellular space] + Sodium [extracellular space] => L-Alanine [cytosol] + Sodium [cytosol] | several | - | WP_087621700.1 | -
Aspartate transport via proton symport (2 H) | L-Aspartate [extracellular space] + 2 H+ [extracellular space] => L-Aspartate [cytosol] + 2 H+ [cytosol] | several | - | WP_087621022.1 | -
Benzoate transport (diffusion) | Benzoate [extracellular space] <=> Benzoate [cytosol] | several | - | none (spontaneous) | -
Choline transport via proton symport | Choline [extracellular space] + H+ [extracellular space] <=> Choline [cytosol] + H+ [cytosol] | several | - | WP_087619322.1 | -
CO2 transporter via diffusion | CO2 [extracellular space] <=> CO2 [cytosol] | several | - | none (spontaneous) | -
D lactate transport via proton symport | H+ [extracellular space] + D-Lactate [extracellular space] <=> H+ [cytosol] + D-Lactate [cytosol] | several | - | WP_087619553.1 | -
L-fucose transport via proton symport | L-Fucose [extracellular space] + H+ [extracellular space] <=> L-Fucose [cytosol] + H+ [cytosol] | several | - | WP_087621534.1 | -
Fumarate transport via proton symport (2 H) | Fumarate [extracellular space] + 2 H+ [extracellular space] => Fumarate [cytosol] + 2 H+ [cytosol] | several | - | WP_087621022.1 | -
D-glucose transport in via proton symport | D-Glucose [extracellular space] + H+ [extracellular space] => D-Glucose [cytosol] + H+ [cytosol] | several | - | WP_087621536.1 | -
Glycolate transport via proton symport, reversible | Glycolate [extracellular space] + H+ [extracellular space] <=> Glycolate [cytosol] + H+ [cytosol] | several | - | WP_087619553.1 | -
Glycine reversible transport via proton symport | Glycine [extracellular space] + H+ [extracellular space] <=> Glycine [cytosol] + H+ [cytosol] | several | - | WP_087618827.1 | -
Guanine reversible transport via proton symport | Guanine [extracellular space] + H+ [extracellular space] => Guanine [cytosol] + H+ [cytosol] | several | - | WP_087619148.1 | -
H2O transport via diffusion | H2O [extracellular space] <=> H2O [cytosol] | several | - | WP_087619736.1 (can also be spontaneous) | -
H2St | Hydrogen sulfide [extracellular space] <=> Hydrogen sulfide [cytosol] | several | - | none (spontaneous) | -
Potassium reversible transport  via proton symport | H+ [extracellular space] + Potassium [extracellular space] => H+ [cytosol] + Potassium [cytosol] | several | - | WP_087621186.1 | -
Lactose transport via proton symport | H+ [extracellular space] + Lactose [extracellular space] <=> H+ [cytosol] + Lactose [cytosol] | several | - | - | -
L lactate reversible transport via proton symport | H+ [extracellular space] + L-Lactate [extracellular space] <=> H+ [cytosol] + L-Lactate [cytosol] | several | - | WP_087619553.1 | -
L lysine reversible transport via proton symport | H+ [extracellular space] + L-Lysine [extracellular space] => H+ [cytosol] + L-Lysine [cytosol] | several | - | WP_087619150.1 | -
Malate transport via proton symport (2 H) | 2 H+ [extracellular space] + L-Malate [extracellular space] => 2 H+ [cytosol] + L-Malate [cytosol] | several | - | WP_087621022.1 | -
Melibiose transport in via symport | H+ [extracellular space] + Melibiose [extracellular space] => H+ [cytosol] + Melibiose [cytosol] | several | - | - | -
Sodium proton antiporter  HNA is 11 | Sodium [cytosol] + H+ [extracellular space] => H+ [cytosol] + Sodium [extracellular space] | several | - | WP_087621074.1 or WP_087621075.1 or WP_087621076.1 or WP_087621079.1 | -
Sodium proton antiporter (H:NA is 1.5) | 2 Sodium [cytosol] + 3 H+ [extracellular space] => 3 H+ [cytosol] + 2 Sodium [extracellular space] | several | - | WP_087619654.1 | -
Ammonia reversible transport | Ammonium [extracellular space] <=> Ammonium [cytosol] | several | - | WP_087621156.1 (can also be spontaneous) | -
NMN permease | NMN [extracellular space] => NMN [cytosol] | several | - | WP_087620637.1 | -
O2 transport  diffusion | O2 [extracellular space] <=> O2 [cytosol] | several | - | none (spontaneous) | -
Phosphate reversible transport via symport | H+ [extracellular space] + Phosphate [extracellular space] <=> H+ [cytosol] + Phosphate [cytosol] | several | - | WP_087621465.1 | -
Na+/Proline-L symporter | Sodium [extracellular space] + L-Proline [extracellular space] => Sodium [cytosol] + L-Proline [cytosol] | several | - | WP_087621333.1 | -
L-serine via sodium symport | Sodium [extracellular space] + L-Serine [extracellular space] => Sodium [cytosol] + L-Serine [cytosol] | several | - | WP_087620682.1 | -
Spermidine transport out via proton antiport | Spermidine [cytosol] + H+ [extracellular space] => H+ [cytosol] + Spermidine [extracellular space] | several | - | WP_087619709.1 | -
Succinate transport via proton symport (2 H) | 2 H+ [extracellular space] + Succinate [extracellular space] => 2 H+ [cytosol] + Succinate [cytosol] | several | - | WP_087621022.1 | -
Succinate transport via proton symport | H+ [extracellular space] + Succinate [extracellular space] <=> H+ [cytosol] + Succinate [cytosol] | several | - | WP_087620266.1 | -
L-threonine  via sodium symport | Sodium [extracellular space] + L-Threonine [extracellular space] => Sodium [cytosol] + L-Threonine [cytosol] | several | - | WP_087620682.1 | -
Xanthine reversible transport | Xanthine [extracellular space] <=> Xanthine [cytosol] | several | - | WP_087619649.1 | -

Genes: WP_087621330.1, WP_087619148.1, WP_087619672.1, WP_087620266.1, WP_087618827.1, WP_087621700.1, WP_087621022.1, WP_087619322.1, WP_087619553.1, WP_087621534.1, WP_087621536.1, WP_087619736.1, WP_087621186.1, WP_087619150.1, WP_087621074.1, WP_087621075.1, WP_087621076.1, WP_087621079.1, WP_087619654.1, WP_087621156.1, WP_087620637.1, WP_087621465.1, WP_087621333.1, WP_087620682.1, WP_087619709.1, WP_087619649.1

Subsystem: Transport, extracellular